A KEGG organism pathway
Organism: Pseudolabrys taiwanensis (Prokaryotes > Bacteria > Alphaproteobacteria > Pseudolabrys)
Derived from the reference map by orthology, which does not show that the pathway is active here.

## Reaction sequence 1
Step 1: D-Fructose 6-phosphate + D-Glyceraldehyde 3-phosphate <=> D-Erythrose 4-phosphate + D-Xylulose 5-phosphate (R01067, EC 2.2.1.1). Catalysed by transketolase: DW352_00035, DW352_00040, tkt (DW352_11270).
Step 2: D-Erythrose 4-phosphate + D-Fructose 6-phosphate <=> Sedoheptulose 7-phosphate + D-Glyceraldehyde 3-phosphate. Sedoheptulose 7-phosphate + D-Glyceraldehyde 3-phosphate <=> D-Erythrose 4-phosphate + D-Fructose 6-phosphate (R08575, EC 2.2.1.2). Catalysed by transaldolase: DW352_26540.
Step 3: Sedoheptulose 7-phosphate + D-Glyceraldehyde 3-phosphate <=> D-Ribose 5-phosphate + D-Xylulose 5-phosphate (R01641, EC 2.2.1.1). Catalysed by transketolase: DW352_00035, DW352_00040, tkt.
Step 4: D-Xylulose 5-phosphate <=> D-Ribulose 5-phosphate. D-Ribulose 5-phosphate <=> D-Xylulose 5-phosphate (R01529, EC 5.1.3.1). Catalysed by ribulose-phosphate 3-epimerase: DW352_01415.
Step 5: D-Ribulose 5-phosphate <=> D-Ribose 5-phosphate. D-Ribose 5-phosphate <=> D-Ribulose 5-phosphate (R01056, EC 5.3.1.6). Catalysed by ribose 5-phosphate isomerase A: DW352_08960.

## Reaction sequence 2 (genes listed for only part of it)
Step 1: beta-D-Glucose 6-phosphate => D-Glucono-1,5-lactone 6-phosphate. Reaction R02736 or R10907. No gene is listed for this step.
Step 2: D-Glucono-1,5-lactone 6-phosphate => 6-Phospho-D-gluconate. Reaction R02035. No gene is listed for this step.
Step 3: 6-Phospho-D-gluconate => D-Ribulose 5-phosphate. Reaction R01528 or R10221. No gene is listed for this step.
Step 4: D-Ribulose 5-phosphate <=> D-Xylulose 5-phosphate. Reaction R01529 (DW352_01415), as in step 4 of reaction sequence 1.
Step 5: From the product of step 3: D-Ribulose 5-phosphate <=> D-Ribose 5-phosphate. Reaction R01056 (DW352_08960), as in step 5 of reaction sequence 1.
Step 6: D-Ribose 5-phosphate + D-Xylulose 5-phosphate <=> Sedoheptulose 7-phosphate + D-Glyceraldehyde 3-phosphate. Reaction R01641 (DW352_00035, DW352_00040, tkt), as in step 3 of reaction sequence 1.
Step 7: Sedoheptulose 7-phosphate + D-Glyceraldehyde 3-phosphate <=> D-Erythrose 4-phosphate + D-Fructose 6-phosphate. Reaction R08575 (DW352_26540), as in step 2 of reaction sequence 1.
Step 8: D-Erythrose 4-phosphate + D-Xylulose 5-phosphate <=> D-Fructose 6-phosphate + D-Glyceraldehyde 3-phosphate. Reaction R01067 (DW352_00035, DW352_00040, tkt), as in step 1 of reaction sequence 1.
Step 9: D-Fructose 6-phosphate <=> alpha-D-Glucose 6-phosphate. alpha-D-Glucose 6-phosphate <=> D-Fructose 6-phosphate (R13199, EC 5.3.1.9). Catalysed by glucose-6-phosphate isomerase: DW352_24960.
Step 10: alpha-D-Glucose 6-phosphate <=> beta-D-Glucose 6-phosphate (R02739, EC 5.3.1.9). Catalysed by glucose-6-phosphate isomerase: DW352_24960.

## Further reactions
D-Fructose 6-phosphate => D-Fructose 1,6-bisphosphate. ATP + D-Fructose 6-phosphate <=> ADP + D-Fructose 1,6-bisphosphate (R00756, EC 2.7.1.11). Catalysed by 6-phosphofructokinase 2: DW352_22270.
D-Fructose 1,6-bisphosphate <=> D-Glyceraldehyde 3-phosphate. D-Fructose 1,6-bisphosphate <=> Glycerone phosphate + D-Glyceraldehyde 3-phosphate (R01068, EC 4.1.2.13). Catalysed by fructose-bisphosphate aldolase, class I: DW352_11285.
D-Ribose 5-phosphate <=> 5-Phospho-alpha-D-ribose 1-diphosphate. ATP + D-Ribose 5-phosphate <=> AMP + 5-Phospho-alpha-D-ribose 1-diphosphate (R01049, EC 2.7.6.1). Catalysed by ribose-phosphate pyrophosphokinase: DW352_09790, DW352_17235, DW352_23725.
2-Dehydro-3-deoxy-D-gluconate => 2-Dehydro-3-deoxy-6-phospho-D-gluconate. ATP + 2-Dehydro-3-deoxy-D-gluconate <=> ADP + 2-Dehydro-3-deoxy-6-phospho-D-gluconate (R01541, EC 2.7.1.45). Catalysed by 2-dehydro-3-deoxygluconokinase: DW352_22700.
D-Fructose 1,6-bisphosphate => D-Fructose 6-phosphate. D-Fructose 1,6-bisphosphate + H2O <=> D-Fructose 6-phosphate + Orthophosphate (R00762, EC 3.1.3.11). Catalysed by fructose-1,6-bisphosphatase II / sedoheptulose-1,7-bisphosphatase: glpX (DW352_03715).
alpha-D-Glucose 6-phosphate <=> beta-D-Fructose 6-phosphate (R02740, EC 5.3.1.9). Catalysed by glucose-6-phosphate isomerase: DW352_24960.
D-Gluconic acid => 2-Keto-D-gluconic acid. D-Gluconic acid + FAD <=> 2-Keto-D-gluconic acid + FADH2 (R01741, EC 1.1.99.3). Catalysed by gluconate 2-dehydrogenase alpha chain: DW352_11880, DW352_20200; gluconate 2-dehydrogenase gamma chain: DW352_11875, DW352_20205.
D-Glycerate => 2-Phospho-D-glycerate. D-Glycerate + ATP <=> 2-Phospho-D-glycerate + ADP (R08572, EC 2.7.1.165). Catalysed by glycerate 2-kinase: DW352_23230.
D-Glucono-1,5-lactone => D-Gluconic acid. D-Glucono-1,5-lactone + H2O <=> D-Gluconic acid (R01519, EC 3.1.1.17). Catalysed by gluconolactonase: DW352_25590.
alpha-D-Ribose 1-phosphate <=> D-Ribose 5-phosphate (R01057, EC 5.4.2.2). Catalysed by phosphomannomutase / phosphoglucomutase: DW352_15975.
D-Ribose 1,5-bisphosphate => 5-Phospho-alpha-D-ribose 1-diphosphate. D-Ribose 1,5-bisphosphate + ATP <=> 5-Phospho-alpha-D-ribose 1-diphosphate + ADP (R06836, EC 2.7.4.23). Catalysed by ribose 1,5-bisphosphokinase: phnN (DW352_20570).

## Other genes on the map
DW352_11050: theronine dehydrogenase [K22969; EC 1.1.1.47]

The pathway described above: Pentose phosphate pathway - Pseudolabrys taiwanensis
KEGG pathway ptaw00030
Class: Metabolism > Carbohydrate metabolism

## Modules complete in this genome
PRPP biosynthesis, ribose-5P => PRPP (M00005)
Pentose phosphate pathway, non-oxidative phase, fructose-6P => ribose-5P (M00007)
